FMN biosynthesis in Oryctolagus cuniculus

Class: Cofactor biosynthesis. Proteins placed by automatic annotation (unreviewed entries).

Sub-pathway: FMN from riboflavin (ATP route)
Step 1 of 1: riboflavin kinase (EC 2.7.1.26). Genes: ENSOCUG00000001622.4 (G1SFS9)
  riboflavin + ATP = FMN + ADP + H(+) [RHEA:14357]
